Organism: Novisyntrophococcus fermenticellae JN500902, genome GCF_018866245.1 (Clostridia); 6 of 12 orthologous groups of one pathway present.

- CpaA, Flp/Tad pilus assembly peptidase CpaA/TadV (COG4960): KNL20_RS00610 (WP_268966525.1, 160 aa)
- CpaB, Flp/Tad pilus assembly protein CpaB/RcpC (COG3745): KNL20_RS01535 (WP_018305743.1, 276 aa)
- CpaF, Flp/Tad pilus assembly ATPase CpaF/TadA (COG4962): KNL20_RS00600 (WP_230400015.1, 388 aa)
- TadB, Flp/Tad pilus assembly platform protein TadB (COG4965): KNL20_RS00590 (WP_230398763.1, 400 aa), KNL20_RS00595 (WP_230398764.1, 247 aa), KNL20_RS01520 (WP_230398914.1, 309 aa)
- TadC, Flp/Tad pilus assembly platform protein TadC (COG2064): KNL20_RS01515 (WP_230398913.1, 290 aa)
- TadD, Flp/Tad pilus assembly pilotin TadD, contains TPR repeats (COG5010): KNL20_RS11870 (WP_230397953.1, 346 aa)
Not found in this genome: CpaC (COG4964), CpaE (COG4963), Flp (COG3847), RcpB (COG6008), TadE (COG4961), TadF (COG6007)

Pathway or system: Flp/Tad pili.
